Organism: Nanchangia anserum C64, genome GCF_015240065.1 (Actinomycetota); 3 of 11 orthologous groups of one pathway present.

- Gdh, Glucose 1-dehydrogenase (COG1063; EC 1.1.1.47): H8R18_RS05655 (WP_191071104.1, 340 aa), H8R18_RS05925 (WP_191071150.1, 349 aa)
  (1) D-glucose + NADP(+) = D-glucono-1,5-lactone + NADPH + H(+). (2) D-glucose + NAD(+) = D-glucono-1,5-lactone + NADH + H(+)
- GntF, Gluconate kinase (COG1070; EC 2.7.1.12): H8R18_RS00470 (WP_191071745.1, 516 aa), H8R18_RS08515 (WP_191071596.1, 437 aa), H8R18_RS09365 (WP_227712801.1, 210 aa), H8R18_RS09370 (WP_227712802.1, 327 aa)
  D-gluconate + ATP = 6-phospho-D-gluconate + ADP + H(+)
- Gad, Gluconate dehydratase (COG4948; EC 4.2.1.39): H8R18_RS07375 (WP_227712791.1, 346 aa)
  D-gluconate = 2-dehydro-3-deoxy-D-gluconate + H2O
Not found in this genome: Gld (COG2303), Gnl (COG3386), GntK (COG3265), CutA (COG1529), CutB (COG1319), CutC (COG2080), GckA (COG2379), GarK (COG1929)

Pathway or system: Non-phosphorylated Entner-Doudoroff pathway.
